Naphthalene degradation - Streptomyces chromofuscus
KEGG pathway schf00626
Organism: Streptomyces chromofuscus (Prokaryotes > Bacteria > Actinomycetota > Streptomyces)
Derived from the reference map by orthology, which does not show that the pathway is active here.
Only part of this genome's gene assignments is listed here.
Class: Metabolism > Xenobiotics biodegradation and metabolism

Reactions:
- 1-Hydroxymethylnaphthalene => 1-Naphthaldehyde. 1-Hydroxymethylnaphthalene + NAD+ <=> 1-Naphthaldehyde + NADH + H+ (R06917, EC 1.1.1.1). Catalysed by S-(hydroxymethyl)glutathione dehydrogenase / alcohol dehydrogenase: IPT68_07695; alcohol dehydrogenase, propanol-preferring: IPT68_03065.
- (2-Naphthyl)methanol => 2-Naphthaldehyde. (2-Naphthyl)methanol + NAD+ <=> 2-Naphthaldehyde + NADH + H+ (R06927, EC 1.1.1.1). Catalysed by S-(hydroxymethyl)glutathione dehydrogenase / alcohol dehydrogenase: IPT68_07695; alcohol dehydrogenase, propanol-preferring: IPT68_03065.
